EMBL GEMs Sulfurospirillum cavolei UCH003: Riboflavin metabolism
Organism: Sulfurospirillum cavolei UCH003
3 reactions and 3 genes.
The model file names no subsystems; reactions are grouped by the subsystem or pathway that their identifiers have in BiGG, VMH, KEGG or MetaCyc, so a group may be only a fragment of its pathway.

- FMN + H2O → Phosphate + Riboflavin in the cytosol. ACP1 FMN (EC 3.1.3.2), encoded by WP_060826780.1.
- GTP + 3 H2O → Formate + 2 H+ + Diphosphate + 2 5 Diamino 6 hydroxy 4 5 phosphoribosylamino pyrimidine in the cytosol. GTP cyclohydrolase II, encoded by WP_060826613.1.
- H+ + H2O + 2 5 Diamino 6 hydroxy 4 5 phosphoribosylamino pyrimidine → 5-Amino-6-(5'-phosphoribosylamino)uracil + Ammonium in the cytosol. Diaminohydroxyphosphoribosylaminopyrimidine deaminase, encoded by WP_060826752.1.

Genes: WP_060826780.1, WP_060826752.1, WP_060826613.1